L-homocysteine biosynthesis in Gillisia hiemivivida

Class: Amino-acid biosynthesis. Proteins placed by automatic annotation (unreviewed entries).

Sub-pathway: L-homocysteine from S-adenosyl-L-homocysteine
Step 1 of 1: adenosylhomocysteinase (EC 3.13.2.1). Genes: ahcY (ES724_09365, A0A5C6ZS12)
  S-adenosyl-L-homocysteine + H2O = L-homocysteine + adenosine [RHEA:21708]
